UMP biosynthesis via salvage pathway in Alpinimonas psychrophila

Class: Pyrimidine metabolism. Proteins placed by automatic annotation (unreviewed entries).

Sub-pathway: UMP from uracil
Step 1 of 1: uracil phosphoribosyltransferase (EC 2.4.2.9). Genes: upp (FB555_001642, A0A7W3PPS9)
  UMP + diphosphate = 5-phospho-alpha-D-ribose 1-diphosphate + uracil [RHEA:13017]
